EMBL GEMs Algoriphagus aquimarinus DSM 23399: Lipopolysaccharide Biosynthesis / Recycling
Organism: Algoriphagus aquimarinus DSM 23399
11 reactions and 10 genes.
The model file names no subsystems; reactions are grouped by the subsystem or pathway that their identifiers have in BiGG, VMH, KEGG or MetaCyc, so a group may be only a fragment of its pathway.

- D-Arabinose 5-phosphate + H2O + Phosphoenolpyruvate -> 3-Deoxy-D-manno-octulosonate 8-phosphate + Phosphate in the cytosol. 3-deoxy -D-manno-octulosonic -acid 8-phosphate synthase (EC 2.5.1.55), encoded by WP_092898409.1.
- H2O + 3-Deoxy-D-manno-octulosonate 8-phosphate -> 3-Deoxy-D-manno-2-octulosonate + Phosphate in the cytosol. 3-deoxy-manno-octulosonate-8-phosphatase (EC 3.1.3.45), encoded by WP_092898411.1.
- CTP + 3-Deoxy-D-manno-2-octulosonate -> CMP-3-deoxy-D-manno-octulosonate + Diphosphate in the cytosol. 3-deoxy-manno-octulosonate cytidylyltransferase (EC 2.7.7.38), encoded by WP_092898236.1.
- CMP-3-deoxy-D-manno-octulosonate + 2,3,2'3'-Tetrakis(beta-hydroxymyristoyl)-D-glucosaminyl-1,6-beta-D-glucosamine 1,4'-bisphosphate -> CMP + H+ + KDO-lipid IV(A) in the cytosol. 3-deoxy-D-manno-octulosonic acid transferase (EC 2.4.99.12), encoded by WP_092894708.1.
- CMP-3-deoxy-D-manno-octulosonate + KDO-lipid IV(A) -> CMP + H+ + KDO(2)-lipid IV(A) in the cytosol. 3-deoxy-D-manno-octulosonic acid transferase (EC 2.4.99.13), encoded by WP_092894708.1.
- (R)-3-Hydroxytetradecanoyl-[acyl-carrier protein] + UDP-N-acetyl-D-glucosamine <-> Acyl carrier protein + UDP-3-O-(3-hydroxytetradecanoyl)-N-acetylglucosamine in the cytosol. UDP-N-acetylglucosamine acyltransferase (EC 2.3.1.129), encoded by WP_092899864.1.
- H2O + UDP-3-O-(3-hydroxytetradecanoyl)-N-acetylglucosamine -> Acetate + UDP-3-O-(3-hydroxytetradecanoyl)-D-glucosamine in the cytosol. UDP-3-O-acetylglucosamine deacetylase (EC 3.5.1.108), encoded by WP_092899862.1.
- (R)-3-Hydroxytetradecanoyl-[acyl-carrier protein] + UDP-3-O-(3-hydroxytetradecanoyl)-D-glucosamine -> Acyl carrier protein + H+ + UDP-2,3-bis(3-hydroxytetradecanoyl)glucosamine in the cytosol. UDP-3-O-(3-hydroxymyristoyl)glucosamine acyltransferase (EC 2.3.1.191), encoded by WP_092899860.1.
- 2,3-Bis(3-hydroxytetradecanoyl)-beta-D-glucosaminyl 1-phosphate + UDP-2,3-bis(3-hydroxytetradecanoyl)glucosamine -> H+ + Lipid A Disaccharide + UDP in the cytosol. Lipid A disaccaride synthase (EC 2.4.1.182), encoded by WP_092901328.1.
- ATP + Lipid A Disaccharide -> ADP + H+ + 2,3,2'3'-Tetrakis(beta-hydroxymyristoyl)-D-glucosaminyl-1,6-beta-D-glucosamine 1,4'-bisphosphate in the cytosol. Tetraacyldisaccharide 4'kinase (EC 2.7.1.130), encoded by WP_092896332.1.
- H2O + UDP-2,3-bis(3-hydroxytetradecanoyl)glucosamine -> 2 H+ + 2,3-Bis(3-hydroxytetradecanoyl)-beta-D-glucosaminyl 1-phosphate + UMP in the cytosol. UDP-sugar hydrolase (EC 3.6.1.54), encoded by WP_092895020.1.